Target: ARPC5
Organism: Homo sapiens
Evidence: text mining, prediction, high-throughput screens or automatic expansion of pathway diagrams; not curated as such by hand
Identifier: O15511
Protein name: Actin-related protein 2/3 complex subunit 5

Text-mined or predicted regulation:
1. Transcription factors without a cited paper, each regulates transcription of ARPC5: CEBPA, CTCF, E2F4, EGR1, FOS, MITF, RUNX1, STAT1, TFAP2C [PAZAR, DoRothEA confidence D]; E2F1 [ENCODE-proximal]; ETS1, SPI1 [ARACNe-GTEx, PAZAR, DoRothEA confidence D]